One subsystem of EMBL GEMs Spiroplasma kunkelii CR2 3x, a genome-scale metabolic model of Spiroplasma kunkelii CR2 3x: 3 reactions and 1 gene.
The model file names no subsystems; reactions are grouped by the subsystem or pathway that their identifiers have in BiGG, VMH, KEGG or MetaCyc, so a group may be only a fragment of its pathway.

reaction | equation | compartment | EC | gene rule | PMID
Carbamate kinase | ATP + CO2 + Ammonium ⇌ ADP + Carbamoyl phosphate + 2 H+ | cytosol | 2.7.2.2 | WP_053390471.1 | -
Glutamate dehydrogenase (NAD) | L-Glutamate + H2O + NAD+ ⇌ 2-Oxoglutarate + 2 H+ + NADH + Ammonia | cytosol | 1.4.1.3 | - | -
Nitrite Reductase (Ubiquinole-8, periplasm) | 3 Ubiquinol-8 [cytosol] + 2 H+ [periplasm] + Nitrite [periplasm] → 3 Ubiquinone-8 [cytosol] + 2 H2O [periplasm] + Ammonium [periplasm] | several | - | - | -

Subsystem: Nitrogen metabolism